A KEGG organism pathway
Organism: Streptomyces finlayi (Prokaryotes > Bacteria > Actinomycetota > Streptomyces)
Projected from a reference pathway through KEGG orthologs, so not all of it need apply to this organism.

Reactions:
L-Selenocysteine => L-Alanine + Hydrogen selenide. L-Selenocysteine + Reduced acceptor <=> Hydrogen selenide + L-Alanine + Acceptor (R03599, EC 4.4.1.16). Catalysed by cysteine desulfurase / selenocysteine lyase: sufS (F0344_28810).
Selenate => Adenylyl selenate. ATP + Selenate <=> Diphosphate + Adenylyl selenate (R04929, EC 2.7.7.4). Catalysed by sulfate adenylyltransferase subunit 1: F0344_05050; sulfate adenylyltransferase subunit 2: cysD (F0344_05045).
Se-Methyl-L-selenocysteine => Methaneselenol. Se-Methyl-L-selenocysteine + H2O <=> Pyruvate + Ammonia + Methaneselenol (R09366, EC 4.4.1.1). Catalysed by cystathionine gamma-lyase: F0344_17600.
L-Selenocysteine => L-Selenocystathionine. O-Phosphorylhomoserine + L-Selenocysteine <=> L-Selenocystathionine + Orthophosphate (R04944, EC 2.5.1.48). Catalysed by cystathionine gamma-synthase: F0344_12695.
Selenohomocysteine => L-Selenomethionine. Selenohomocysteine + 5-Methyltetrahydropteroyltri-L-glutamate <=> L-Selenomethionine + Tetrahydropteroyltri-L-glutamate (R09365, EC 2.1.1.13). Catalysed by 5-methyltetrahydrofolate--homocysteine methyltransferase: metH (F0344_30195).
L-Selenomethionine => Methaneselenol. L-Selenomethionine + H2O <=> Methaneselenol + Ammonia + 2-Oxobutanoate (R04770, EC 4.4.1.1, 4.4.1.11). Catalysed by cystathionine gamma-lyase: F0344_17600; methionine-gamma-lyase: F0344_31930.
L-Selenomethionine => Selenomethionyl-tRNA(Met). ATP + L-Selenomethionine + tRNA(Met) <=> AMP + Diphosphate + Selenomethionyl-tRNA(Met) (R04773, EC 6.1.1.10). Catalysed by methionyl-tRNA synthetase: F0344_18330, F0344_19240.
L-Selenocysteine => L-Selenocystathionine. O-Succinyl-L-homoserine + L-Selenocysteine <=> L-Selenocystathionine + Succinate (R04946, EC 2.5.1.48). Catalysed by cystathionine gamma-synthase: F0344_12695.
Selenite => Hydrogen selenide. Hydrogen selenide + 3 NADP+ + 3 H2O <=> Selenite + 3 NADPH + 5 H+ (R03596, EC 1.8.1.9). Catalysed by thioredoxin reductase (NADPH): trxB (F0344_17750), trxB (F0344_21125).
Methylselenic acid => Methaneselenol. 2 NADPH + 2 H+ + Methylselenic acid <=> 2 NADP+ + 2 H2O + Methaneselenol (R09372, EC 1.8.1.9). Catalysed by thioredoxin reductase (NADPH): trxB.

This pathway is Selenocompound metabolism - Streptomyces finlayi.
KEGG pathway sfiy00450
Class: Metabolism > Metabolism of other amino acids
